Menaquinone biosynthesis in Corynebacterium vitaeruminis DSM 20294

Class: Quinol/quinone metabolism. Proteins placed by automatic annotation (unreviewed entries).

Sub-pathway: menaquinol from 1,4-dihydroxy-2-naphthoate
Step 1 of 2: 1,4-dihydroxy-2-naphthoate polyprenyltransferase (EC 2.5.1.74). Genes: menA (B843_01965, W5XYN1)
  an all-trans-polyprenyl diphosphate + 1,4-dihydroxy-2-naphthoate + H(+) = a 2-demethylmenaquinol + CO2 + diphosphate [RHEA:26478]
Step 2 of 2: demethylmenaquinone methyltransferase (EC 2.1.1.163). Genes: menG (B843_02040, W5XYP7)
  a 2-demethylmenaquinol + S-adenosyl-L-methionine = a menaquinol + S-adenosyl-L-homocysteine + H(+) [RHEA:42640]

Not placed at a step:
Member: o-succinylbenzoate synthase (EC 4.2.1.113). Genes: menC (B843_02015, W5XYP2)
  (1R,6R)-6-hydroxy-2-succinyl-cyclohexa-2,4-diene-1-carboxylate = 2-succinylbenzoate + H2O [RHEA:10196]
Member: 2-succinyl-5-enolpyruvyl-6-hydroxy-3-cyclohexene-1-carboxylic-acid synthase (EC 2.2.1.9). Genes: menD (B843_02025, W5XXV9)
  isochorismate + 2-oxoglutarate + H(+) = 5-enolpyruvoyl-6-hydroxy-2-succinyl-cyclohex-3-ene-1-carboxylate + CO2 [RHEA:25593]
Member: 1,4-dihydroxy-2-naphthoyl-CoA synthase (EC 4.1.3.36). Genes: menB (B843_01995, W5XXM1)
  2-succinylbenzoyl-CoA + H(+) = 1,4-dihydroxy-2-naphthoyl-CoA + H2O [RHEA:26562]
